Pathway: Riboflavin metabolism - Vibrio sinaloensis
KEGG pathway vsi00740
Organism: Vibrio sinaloensis (Prokaryotes > Bacteria > other Gammaproteobacteria > Vibrio)
Projected from a reference pathway through KEGG orthologs, so not all of it need apply to this organism.
Only part of this genome's gene assignments is listed here.
Class: Metabolism > Metabolism of cofactors and vitamins

Riboflavin biosynthesis, plants and bacteria, GTP => riboflavin/FMN/FAD (module M00125, complete in this genome)
Step 1: GTP => 2,5-Diamino-6-(5-phospho-D-ribosylamino)pyrimidin-4(3H)-one. GTP + 4 H2O <=> Formate + 2,5-Diamino-6-(5-phospho-D-ribosylamino)pyrimidin-4(3H)-one + 2 Orthophosphate (R00425, EC 3.5.4.25). Catalysed by GTP cyclohydrolase II: MTO69_05710; 3,4-dihydroxy 2-butanone 4-phosphate synthase / GTP cyclohydrolase II: ribBA (MTO69_03075).
Step 2: 2,5-Diamino-6-(5-phospho-D-ribosylamino)pyrimidin-4(3H)-one => 5-Amino-6-(5'-phosphoribosylamino)uracil. 2,5-Diamino-6-(5-phospho-D-ribosylamino)pyrimidin-4(3H)-one + H2O <=> 5-Amino-6-(5'-phosphoribosylamino)uracil + Ammonia (R03459, EC 3.5.4.26). Catalysed by diaminohydroxyphosphoribosylaminopyrimidine deaminase / 5-amino-6-(5-phosphoribosylamino)uracil reductase: ribD (MTO69_03065).
Step 3: 5-Amino-6-(5'-phosphoribosylamino)uracil => 5-Amino-6-(5'-phospho-D-ribitylamino)uracil. 5-Amino-6-(5'-phospho-D-ribitylamino)uracil + NADP+ <=> 5-Amino-6-(5'-phosphoribosylamino)uracil + NADPH + H+ (R03458, EC 1.1.1.193). Catalysed by diaminohydroxyphosphoribosylaminopyrimidine deaminase / 5-amino-6-(5-phosphoribosylamino)uracil reductase: ribD.
Step 4: 5-Amino-6-(5'-phospho-D-ribitylamino)uracil => 5-Amino-6-(1-D-ribitylamino)uracil. 5-Amino-6-(5'-phospho-D-ribitylamino)uracil + H2O <=> 5-Amino-6-(1-D-ribitylamino)uracil + Orthophosphate (R07280, EC 3.1.3.104). Catalysed by FMN hydrolase / 5-amino-6-(5-phospho-D-ribitylamino)uracil phosphatase: yigB (MTO69_12915).
Step 5: New starting compound: D-Ribulose 5-phosphate => L-3,4-Dihydroxybutan-2-one 4-phosphate. D-Ribulose 5-phosphate <=> L-3,4-Dihydroxybutan-2-one 4-phosphate + Formate (R07281, EC 4.1.99.12). Catalysed by 3,4-dihydroxy 2-butanone 4-phosphate synthase: ribB (MTO69_16120); 3,4-dihydroxy 2-butanone 4-phosphate synthase / GTP cyclohydrolase II: ribBA.
Step 6: 5-Amino-6-(1-D-ribitylamino)uracil + L-3,4-Dihydroxybutan-2-one 4-phosphate => 6,7-Dimethyl-8-(D-ribityl)lumazine. 5-Amino-6-(1-D-ribitylamino)uracil + L-3,4-Dihydroxybutan-2-one 4-phosphate <=> 6,7-Dimethyl-8-(D-ribityl)lumazine + 2 H2O + Orthophosphate (R04457, EC 2.5.1.78). Catalysed by 6,7-dimethyl-8-ribityllumazine synthase: ribE (MTO69_03080).
Step 7: 6,7-Dimethyl-8-(D-ribityl)lumazine => Riboflavin. 2 6,7-Dimethyl-8-(D-ribityl)lumazine <=> Riboflavin + 5-Amino-6-(1-D-ribitylamino)uracil (R00066, EC 2.5.1.9). Catalysed by riboflavin synthase: MTO69_03070, MTO69_06715.
Step 8: Riboflavin => FMN. ATP + Riboflavin <=> ADP + FMN (R00549, EC 2.7.1.26). Catalysed by riboflavin kinase / FMN adenylyltransferase: ribF (MTO69_11010).
Step 9: FMN => FAD. ATP + FMN <=> Diphosphate + FAD (R00161, EC 2.7.7.2). Catalysed by riboflavin kinase / FMN adenylyltransferase: ribF.

Further reactions
FMN => Riboflavin. FMN + H2O <=> Riboflavin + Orthophosphate (R00548, EC 3.1.3.102). Catalysed by FMN hydrolase / 5-amino-6-(5-phospho-D-ribitylamino)uracil phosphatase: yigB.
Riboflavin => Reduced riboflavin. Reduced riboflavin + NADP+ <=> Riboflavin + NADPH + H+ (R05707, EC 1.5.1.41). Catalysed by NAD(P)H-flavin reductase: fre (MTO69_13035).
FMN => Reduced FMN. Reduced FMN + NAD+ <=> FMN + NADH + H+ (R05705, EC 1.5.1.36, 1.5.1.41). Catalysed by flavin reductase (NADH): hpaC (MTO69_16210); NAD(P)H-flavin reductase: fre.
Dimethylallyl phosphate + Reduced FMN => Prenylated FMNH2. Dimethylallyl phosphate + Reduced FMN <=> Prenylated FMNH2 + Orthophosphate (R11225, EC 2.5.1.129). Catalysed by flavin prenyltransferase: MTO69_01590.
Riboflavin => Reduced riboflavin. Reduced riboflavin + NAD+ <=> Riboflavin + NADH + H+ (R09750, EC 1.5.1.36, 1.5.1.41). Catalysed by flavin reductase (NADH): hpaC; NAD(P)H-flavin reductase: fre.
FAD => FADH2. FADH2 + NAD+ <=> FAD + NADH + H+ (R09748, EC 1.5.1.36). Catalysed by flavin reductase (NADH): hpaC.
Dimethylallyl diphosphate => Dimethylallyl phosphate. Dimethylallyl diphosphate + H2O <=> Dimethylallyl phosphate + Orthophosphate (R12896, EC 3.6.1.-). Catalysed by ADP-ribose diphosphatase: nudF (MTO69_02555), MTO69_15025.

Modules complete in this genome
Riboflavin biosynthesis, plants and bacteria, GTP => riboflavin/FMN/FAD (M00125)
